LPS lipid A biosynthesis in Alpinimonas psychrophila

Class: Bacterial outer membrane biogenesis. Proteins placed by automatic annotation (unreviewed entries).

Member: UDP-N-acetylglucosamine diphosphorylase (EC 2.7.7.23); glucosamine-1-phosphate N-acetyltransferase (EC 2.3.1.157). Genes: glmU (FB555_000142, A0A7W3JRW3)
  N-acetyl-alpha-D-glucosamine 1-phosphate + UTP + H(+) = UDP-N-acetyl-alpha-D-glucosamine + diphosphate [RHEA:13509]
  alpha-D-glucosamine 1-phosphate + acetyl-CoA = N-acetyl-alpha-D-glucosamine 1-phosphate + CoA + H(+) [RHEA:13725]
